A KEGG organism pathway
Organism: Methanocella arvoryzae (Prokaryotes > Archaea > Methanobacteriota > Methanocella)
Projected from a reference pathway through KEGG orthologs, so not all of it need apply to this organism.

## Reaction sequence 1 (genes listed for only part of it)
(1) Sulfate <=> Adenylyl sulfate. ATP + Sulfate <=> Diphosphate + Adenylyl sulfate (R00529, EC 2.7.7.4). Catalysed by sulfate adenylyltransferase: sat (RRC481).
(2) Adenylyl sulfate => 3'-Phosphoadenylyl sulfate. ATP + Adenylyl sulfate <=> ADP + 3'-Phosphoadenylyl sulfate (R00509, EC 2.7.1.25). Catalysed by adenylylsulfate kinase: cysC (RRC41).
(3) 3'-Phosphoadenylyl sulfate => Sulfite. Thioredoxin + 3'-Phosphoadenylyl sulfate <=> Thioredoxin disulfide + Sulfite + Adenosine 3',5'-bisphosphate (R02021, EC 1.8.4.8). Catalysed by phosphoadenosine phosphosulfate reductase: cysH-1 (RCIX1979), cysH-2 (RRC23).
(4) Sulfite <=> Hydrogen sulfide. Reaction R00858 or R00859. No gene is listed for this step.

## Further reactions
  L-Homoserine => O-Succinyl-L-homoserine. Succinyl-CoA + L-Homoserine <=> CoA + O-Succinyl-L-homoserine (R01777, EC 2.3.1.46). Catalysed by homoserine O-acetyltransferase/O-succinyltransferase: metX (RCIX1556).

## Other genes on the map
  ssuA (RCIX447): putative ABC-type sulfonate import system,periplasmic component [K15553]
  ssuC (RCIX445): putative ABC-type sulfonate import system,permease component [K15554]
  ssuB (RCIX444): putative ABC-type sulfonate import system, ATPase component [K15555; EC 7.6.2.14]

Name of this pathway: Sulfur metabolism - Methanocella arvoryzae
KEGG pathway rci00920
Class: Metabolism > Energy metabolism
